Clusters of the STRING functional association network
Organism: Methanothermobacter marburgensis str. Marburg

Mixed, incl. Methanofuran metabolic process, and ATP-grasp fold, PylC-type: ADL57884.1, ADL57923.1, mfnB, ADL58820.1, ADL58821.1
Mixed, incl. Sodium/calcium exchanger protein, and MobA-like NTP transferase: ADL59114.1, ADL59115.1, ADL59116.1, ADL59117.1, ADL59118.1
Mostly uncharacterized, incl. L-methionine biosynthetic process, and tRNA wobble cytosine modification: ADL57768.1, ADL57769.1, ADL58033.1, ADL58035.1, ADL58036.1, ADL58037.1, ADL58038.1, ADL58039.1, ADL58040.1, ADL58041.1, ADL58042.1, nifB, ADL58044.1, ADL58273.1, ADL58274.1, mtxX, uppS, ADL58277.1, ADL59074.1, ADL59345.1
Mostly uncharacterized, incl. L-methionine biosynthetic process, and tRNA wobble cytosine modification: ADL57768.1, ADL57769.1, ADL58033.1, ADL58035.1, ADL58036.1, ADL58037.1, ADL58038.1, ADL58039.1, ADL58040.1, ADL58041.1, ADL58042.1, nifB, ADL58044.1, ADL59074.1, ADL59345.1
Mixed, incl. L-methionine biosynthetic process, and Hydroxymethyl-, formyl- and related transferase activity: ADL58035.1, ADL58036.1, ADL58037.1, ADL58038.1, ADL58039.1, ADL58040.1, ADL58041.1, ADL58042.1, nifB, ADL58044.1
Mixed, incl. ATPase, nucleotide binding domain, and Isomerase: ADL58037.1, ADL58038.1, ADL58040.1, ADL58041.1, ADL58042.1
Mixed, incl. TatD related DNase, and Prenyltransferase activity: ADL58273.1, ADL58274.1, mtxX, uppS, ADL58277.1
Mostly uncharacterized, incl. GlmS/FrlB, SIS domain 2, and DegT/DnrJ/EryC1/StrS aminotransferase: ADL57638.1, ADL57826.1, ADL57888.1, ADL58049.1, ADL58268.1, ADL58288.1, ADL58406.1, ADL58710.1, ADL58711.1, ADL58845.1, ADL58847.1, ADL58848.1, ADL58980.1, ADL59185.1, ADL59198.1
Mixed, incl. GlmS/FrlB, SIS domain 2, and Parallel beta-helix repeat-2: ADL57888.1, ADL58845.1, ADL58847.1, ADL58848.1, ADL59198.1
Mixed, incl. Ubiquinone metabolic process, and Queuine tRNA-ribosyltransferase-like: ADL57638.1, ADL57826.1, ADL58049.1, ADL58268.1, ADL58406.1
Mixed, incl. DsrEFH-like, and Serine family amino acid metabolic process: ADL57615.1, ADL57616.1, ADL57617.1, ADL57618.1, ADL57619.1, ADL58078.1, ADL58079.1, ADL58080.1, ADL58081.1, ADL59082.1, ADL59083.1, serS, ADL59085.1, ADL59311.1, ADL59312.1, ADL59314.1, ADL59315.1, ADL59316.1, ADL59317.1, ADL59318.1
Mixed, incl. DsrEFH-like, and Domain of unknown function: ADL57615.1, ADL57616.1, ADL57617.1, ADL57618.1, ADL57619.1, ADL59311.1, ADL59312.1, ADL59314.1, ADL59315.1, ADL59316.1, ADL59317.1, ADL59318.1
DsrEFH-like, and Domain of unknown function: ADL57618.1, ADL59314.1, ADL59315.1, ADL59316.1, ADL59317.1, ADL59318.1
Serine family amino acid metabolic process, and Regulation of cell division: ADL58081.1, ADL59082.1, ADL59083.1, serS, ADL59085.1
Mixed, incl. Nitrogen fixation, and Prosthetic group metabolic process: ADL57664.1, ADL57674.1, ADL57715.1, moaA, mobB, nifH1, nifI1, nifI2, nifD, nifK1, nifE, nifN, nifX, nrpR, glnA, moeB, ADL57958.1, ADL57959.1, ADL57961.1, ADL57970.1, ADL58032.1, ADL58142.1, mobA, moaE, glmS, ADL58467.1, ADL58468.1, ADL58469.1, nifH2, amt1, glnK1, amt2, glnK2, moaC, ADL58827.1, murF, ADL58896.1, ADL58897.1, ADL58898.1, ADL58899.1, ADL58900.1, moeA1, ADL59304.1, moeA2
Mixed, incl. Nitrogen fixation, and Ammonia transport: ADL57674.1, ADL57715.1, nifH1, nifI1, nifI2, nifD, nifK1, nifE, nifN, nifX, nrpR, glnA, ADL57958.1, ADL57959.1, ADL57961.1, glmS, nifH2, amt1, glnK1, amt2, glnK2, ADL58827.1, murF
Nitrogen fixation, and Ammonia transport: nifH1, nifI1, nifI2, nifD, nifK1, nifE, nifN, nifX, nrpR, glnA, glmS, amt1, glnK1, amt2, glnK2
Nitrogenase component 1, conserved site: nifH1, nifD, nifK1, nifE, nifN
sno(s)RNA-containing ribonucleoprotein complex, and Exosome: rtcA, truB, rps6e, rpr41, rpr42, rpr43, ADL58869.1, ADL58975.1, nop56, flpA, nop10, csl4
Ammonia transport, and Nitrogen regulatory protein PII: nrpR, amt1, glnK1, amt2, glnK2
Exosome, and RNA 3-terminal phosphate cyclase/enolpyruvate transferase, alpha/beta: rtcA, rps6e, rpr41, rpr42, rpr43, ADL58975.1, csl4
Prosthetic group metabolic process, and Molybdate ion transport: ADL57664.1, moaA, mobB, moeB, ADL58032.1, ADL58142.1, mobA, moaE, ADL58467.1, ADL58468.1, ADL58469.1, moaC, ADL58896.1, ADL58897.1, ADL58898.1, ADL58899.1, ADL58900.1, moeA1, moeA2
Prosthetic group metabolic process: moaA, mobB, moeB, ADL58032.1, ADL58142.1, mobA, moaE, moaC, moeA1, moeA2
MoaB/Mog domain, and MobA-like NTP transferase: mobB, ADL58032.1, mobA, moeA1, moeA2
Putative heavy-metal chelation, and Molybdate ion transport: ADL58896.1, ADL58897.1, ADL58898.1, ADL58899.1, ADL58900.1
Mixed, incl. Domain of unknown function DUF362, and Carbon-oxygen lyase activity, acting on phosphates: ADL58760.1, ADL58761.1, ADL58765.1, ADL58766.1, ADL58767.1
Mixed, incl. Plasma membrane, and Protein maturation: ADL57733.1, ADL57734.1, fdhD, ADL57743.1, ADL57744.1, hypC, hypE, ADL58377.1, ADL58378.1, ehaB, ehaC, ehaD, ehaE, ehaF, ehaG, ehaH, ehaI, ehaJ, ehaK, ehaL, ehaM, ehaN, ehaO, ehaP, ehaR, ehaT, ADL58399.1, ADL58400.1, hypB, hypA, hypD, ehbQ, ehbP, ehbO, ehbN, ehbM, ehbL, ehbK, ehbJ, ehbI, ehbH, ehbG, ehbF, ehbE, ehbD, ehbC, ehbB, ehbA, ADL59219.1, ADL59220.1, ADL59222.1, hypF
Mixed, incl. Antiporter activity, and Protein maturation: fdhD, ADL57743.1, ADL57744.1, hypC, hypE, hypB, hypA, hypD, ehbQ, ehbP, ehbO, ehbN, ehbM, ehbL, ehbK, ehbJ, ehbI, ehbH, ehbG, ehbF, ehbE, ehbD, ehbC, ehbB, ehbA, ADL59219.1, ADL59220.1, ADL59222.1, hypF
Mixed, incl. Antiporter activity, and Ferredoxin hydrogenase complex: ehbQ, ehbP, ehbO, ehbN, ehbM, ehbK, ehbJ, ehbI, ehbH, ehbG, ehbF, ehbE, ehbD, ehbC, ehbB, ehbA
Mixed, incl. Antiporter activity, and Ferredoxin hydrogenase complex: ehbO, ehbN, ehbM, ehbI, ehbH, ehbF, ehbE, ehbD, ehbC, ehbB, ehbA
Mixed, incl. Solute:proton antiporter activity, and Proton-conducting membrane transporter: ehbF, ehbE, ehbC, ehbB, ehbA
ATPase complex, and Protein maturation: hypC, hypE, hypB, hypA, hypD, hypF
sno(s)RNA-containing ribonucleoprotein complex: truB, ADL58869.1, nop56, flpA, nop10
Mostly uncharacterized, incl. Ferredoxin hydrogenase complex, and NADH dehydrogenase: ehaB, ehaC, ehaD, ehaE, ehaF, ehaG, ehaH, ehaI, ehaJ, ehaK, ehaL, ehaM, ehaN, ehaO, ehaP, ehaR, ehaT, ADL58399.1, ADL58400.1
Mixed, incl. Ferredoxin hydrogenase complex, and NADH dehydrogenase: ehaB, ehaC, ehaD, ehaE, ehaF, ehaG, ehaH, ehaI, ehaJ, ehaL, ehaM, ehaN, ehaO, ehaP
Proton-conducting membrane transporter, and Plasma membrane: ehaD, ehaE, ehaF, ehaG, ehaH
Mixed, incl. Ferredoxin hydrogenase complex, and NADH dehydrogenase: ehaJ, ehaL, ehaM, ehaN, ehaO, ehaP
Mixed, incl. Coenzyme M metabolic process, and GTPase activity: ADL57650.1, ADL57857.1, ADL57858.1, ADL57859.1, ADL57860.1, comA, ADL57862.1, ADL57871.1, mrr, ADL58717.1, ADL59073.1, ADL59134.1, ADL59135.1, mtrC2, ADL59137.1, comB, ADL59139.1, ADL59140.1, ADL59141.1, ADL59156.1, taw2, ADL59160.1, comC, comD, comE
Mixed, incl. Coenzyme M metabolic process, and Nucleoid: ADL57650.1, ADL57857.1, ADL57858.1, ADL57859.1, ADL57860.1, comA, ADL57862.1, ADL57871.1, mrr, ADL58717.1, comB, ADL59156.1, taw2, ADL59160.1, comC, comD, comE
Coenzyme M metabolic process, and Nucleoid: ADL57650.1, comA, mrr, comB, ADL59156.1, taw2, ADL59160.1, comC, comD, comE
